# Amyotrophic lateral sclerosis - Dipodomys merriami (Merriam's kangaroo rat)
KEGG pathway dmer05014
Organism: Dipodomys merriami (Merriam's kangaroo rat) (Eukaryotes > Animals > Mammals > Rodents)
Derived from the reference map by orthology, which does not show that the pathway is active here.
Only part of this genome's gene assignments is listed here.
Class: Human Diseases > Neurodegenerative disease

Interactions and regulation (reference wiring, genes placed by orthology):
- Apaf1 activates Casp9/138814823 [CASP9].
- Casp9/138814823 [CASP9] activates Casp3.
- Tardbp inhibits Ndufv1 group (Ndufv1, Ndufv3, Ndufa2, Ndufa3, Coxfa4l2, Coxfa4, Ndufa5, Ndufa6, Ndufa7, Ndufa8, Ndufa9, Ndufa10, Ndufab1, Ndufa11, Ndufa12, Ndufa13, Ndufb2, Ndufb3, Ndufb4, Ndufb5, Ndufb7, Ndufb8, Ndufb9, Ndufb11, Ndufs1, Ndufs2, Ndufs3, Ndufs4, Ndufs5, Ndufs6, Ndufs7, Ndufs8, Ndufc1, Ndufc2, 138828741 [NDUFV2], 138829785 [NDUFA6], 138803172 [NDUFA8]).
- Bcl2 binds Sod1/138813554 [SOD1].
- Sod1/138813554 [SOD1] activates Superoxide/Hydrogen peroxide/Peroxynitrite.
- Sod1/138813554 [SOD1] inhibits Bcl2, Tomm40l/Tomm40/138813845 [TOM40] and Vdac1.
- Sod1/138813554 [SOD1] indirectly inhibits Sdha group (Sdha, Sdhb, Sdhc, Sdhd) and Cox4i2 group (Cox4i2, Cox5a, Cox5b, Cox6b1, Cox6b2, Cox6c, Cox7a2, Cox7a2l, Cox8c, 138822857 [COX4], 138807812 [COX5B], 138814883 [COX6A], 138811128 [COX7A], 138811548 [COX7A]).
- Superoxide/Hydrogen peroxide/Peroxynitrite inhibits Slc1a2.
- Als2 binds Rac1.
- Als2 has lost its interaction with Rab5a.
- Nos2 activates Nitric oxide.
- Pink1 activates Prkn/138804086 [PARK2].
- The complex of Tbk1 + Tank activates Smcr8 by phosphorylation.
- The complex of Tbk1 + Tank has lost its interaction with Optn and Sqstm1.
- Sqstm1 has lost its interaction with Map1lc3a.
- Optn has lost its interaction with Map1lc3a.
- Mtor inhibits the complex of Ulk2 + Atg13 + Rb1cc1 + Atg101 by phosphorylation.
- The complex of C9orf72 + Wdr41 + Smcr8 activates Rab39b/138817842 [RAB8A].
- Rab1a/138828882 [RAB1A] has lost its interaction with C9orf72.
- C9orf72 has lost its interaction with the complex of Ulk2 + Atg13 + Rb1cc1 + Atg101.
- Sod1/138813554 [SOD1] inhibits the complex of Psma6 group (Psma6, Psma2, Psma4, Psma5, Psma1, Psma3, Psmb6, Psmb7, Psmb3, Psmb2, Psmb5, Psmb1, 138825057 [PSMA1]) + Psmc2 group (Psmc2, Psmc1, Psmc6, Psmc3, Psmc5, Psmd2, Psmd1, Psmd3, Psmd12, Psmd11, Psmd6, Psmd14, Sem1, 138810521 [PSMC1], 138815813 [PSMC6], 138807065 [PSMD7]) by phosphorylation.
- Sod1/138813554 [SOD1] has lost its interaction with Ppp3cc group (Ppp3cc, Ppp3cb, Ppp3ca, Ppp3r1, Ppp3r2).
- Sod1/138813554 [SOD1] inhibits Derl1.
- Ppp3cc group has lost its interaction with Tardbp.
- Tardbp indirectly inhibits the complex of Psma6 group + Psmc2 group.
- The complex of Ulk2 + Atg13 + Atg101 activates the complex of Becn1/Becn2 + Pik3r4 + Nrbf2 + Pik3c3 + Atg14/138805119 [ATG14L] by phosphorylation.
- The complex of Becn1/Becn2 + Pik3r4 + Nrbf2 + Pik3c3 + Atg14/138805119 [ATG14L] activates 1-Phosphatidyl-1D-myo-inositol 3-phosphate.
- 1-Phosphatidyl-1D-myo-inositol 3-phosphate activates Wipi1/Wipi2.
- Ncbp1 binds RNA.
- Alyref binds RNA.
- Nxt1/Nxt2/138831782 [NXT1_2] binds RNA.
- Srsf3/Srsf7 binds RNA.
- The complex of Prkn/138804086 [PARK2] + Hdac6 activates Tardbp by ubiquitination.
- Tardbp has lost its interaction with RNA.
- 138814937 [TLS] has lost its interaction with RNA.
- 138815020 [ATXN2]/138826385 [ATXN2] has lost its interaction with RNA.
- Hnrnpa1 group (Hnrnpa1, Hnrnpa3, Hnrnpa2b1, 138810015 [HNRNPA1_3], 138840447 [HNRNPA2B1]) has lost its interaction with RNA.
- L-Glutamate activates Gria1 group (Gria1, Gria2, Grin1, Grin2a, Grin2c, Grin2d).
- Sod1/138813554 [SOD1] inhibits Hspa5 by phosphorylation.
- Hspa5 inhibits Atf6, Ern1 and Eif2ak3 by phosphorylation.
- Ern1 activates Xbp1/138839060 [XBP1] and Traf2.
- Traf2 activates Map3k5.
- Atf6 induces expression of Ddit3.
- Eif2ak3 activates Eif2s1/138809398 [EIF2S1].
- Eif2s1/138809398 [EIF2S1] activates Atf4.
- Atf4 induces expression of Ddit3.
- Chchd10 has lost its interaction with Tardbp.
- Vapb inhibits Atf6 by phosphorylation.
- Tnf activates Tnfrsf1a/Tnfrsf1b.
- Tnfrsf1a/Tnfrsf1b activates Daxx.
- Daxx activates Map3k5.
- Map3k5 activates Map2k3 and Map2k6 by phosphorylation.
- Map2k6 activates Mapk12/Mapk13/Mapk14 by phosphorylation.
- Mapk12/Mapk13/Mapk14 phosphorylates Nefl, Nefm and Nefh.
- Nefh inhibits Kif5a group (Kif5a, Kif5c, 138805117 [KIF5], 138810876 [KIF5]).
- Nefm inhibits Kif5a group.
- Nefl inhibits Kif5a group.
- Map2k3 activates Mapk12/Mapk13/Mapk14 by phosphorylation.
- 138837703 [NOS1] activates Nitric oxide.
- Nrg1/Nrg2/Nrg3 has lost its interaction with Erbb4.
- Copper activates Sod1/138813554 [SOD1].
- Sod1/138813554 [SOD1] activates Hydrogen peroxide.
- Gpx8/138824073 [gpx] activates H2O.
- Cat activates H2O.
- Sod1/138813554 [SOD1] activates Hydroxyl radical.
- Hydroxyl radical inhibits Nefl, Nefm and Nefh.
- Sod1/138813554 [SOD1] inhibits Nefl.
- Prph binds Nefl, Nefm and Nefh.
- Sod1/138813554 [SOD1] inhibits the complex of Hap1 + Dctn1 group (Dctn1, Dctn2, Dctn3, Dctn4, Dctn5, Dctn6, Actr1b, Actr1a, Actr10, 138807809 [ACTR1]) + Dnah6 group (Dnah6, Dnah17, Dnah7, Dnah11, Dnah2, Dnah3, Dnah1, Dnah12, Dnah14, Dnah8, Dnah10, Dnah9, Dnah5, Dnai1, Dnai2, Dnal1, Dnal4).

Genes:
- Sdha (138841443): succinate dehydrogenase (ubiquinone) flavoprotein subunit [K00234; EC 1.3.5.1]
- Sdhb (138838390): succinate dehydrogenase (ubiquinone) iron-sulfur subunit [K00235; EC 1.3.5.1]
- Sdhc (138812206): succinate dehydrogenase (ubiquinone) cytochrome b560 subunit [K00236]
- Sdhd (138838936): succinate dehydrogenase (ubiquinone) membrane anchor subunit [K00237]
- Uqcrfs1 (138811032): ubiquinol-cytochrome c reductase iron-sulfur subunit [K00411; EC 7.1.1.8]
- Uqcrc1 (138824052): ubiquinol-cytochrome c reductase core subunit 1 [K00414]
- Uqcrc2 (138815077): ubiquinol-cytochrome c reductase core subunit 2 [K00415]
- Uqcrh (138803389): ubiquinol-cytochrome c reductase subunit 6 [K00416]
- Uqcrq (138807907): ubiquinol-cytochrome c reductase subunit 8 [K00418]
- 138808214: ubiquinol-cytochrome c reductase subunit 8 [K00418]
- Uqcr10 (138808509): ubiquinol-cytochrome c reductase subunit 9 [K00419]
- Uqcr11 (138817558): ubiquinol-cytochrome c reductase subunit 10 [K00420]
- 138824073: glutathione peroxidase 1-like [K00432; EC 1.11.1.9]
- Gpx8 (138840673): probable glutathione peroxidase 8 isoform X1 [K00432; EC 1.11.1.9]
- Pik3c3 (138832024): phosphatidylinositol 3-kinase [K00914; EC 2.7.1.137]
- Apaf1 (138805726): apoptotic protease-activating factor [K02084]
- Atp5pb (138816505): F-type H+-transporting ATPase subunit b [K02127]
- Atp5mc3 (138825891): F-type H+-transporting ATPase subunit c [K02128]
- Atp5mc1 (138831128): F-type H+-transporting ATPase subunit c [K02128]
- Atp5mc2 (138841488): F-type H+-transporting ATPase subunit c [K02128]
- 138809036: F-type H+-transporting ATPase subunit 6 [K02131]
- Atp5f1a (138832017): F-type H+-transporting ATPase subunit alpha [K02132]
- Atp5f1b (138842181): F-type H+-transporting ATPase subunit beta [K02133; EC 7.1.2.2]
- Atp5f1d (138817537): F-type H+-transporting ATPase subunit delta [K02134]
- Atp5f1e (138805314): F-type H+-transporting ATPase subunit epsilon [K02135]
- Atp5f1c (138805557): F-type H+-transporting ATPase subunit gamma [K02136]
- 138811987: F-type H+-transporting ATPase subunit gamma [K02136]
- Atp5po (138832503): F-type H+-transporting ATPase subunit O [K02137]
- Atp5pd (138807357): F-type H+-transporting ATPase subunit d [K02138]
- Bax (138812814): (RefSeq) apoptosis regulator BAX [K02159]
- Bcl2 (138831944): apoptosis regulator Bcl-2 [K02161]
- Casp3 (138823254): caspase 3 [K02187; EC 3.4.22.56]
- Cox4i2 (138817303): cytochrome c oxidase subunit 4 isoform 2, mitochondrial [K02263]
- 138822857: cytochrome c oxidase subunit 4 isoform 1, mitochondrial [K02263]
- Cox5a (138841903): cytochrome c oxidase subunit 5a [K02264]
- Cox5b (138804282): cytochrome c oxidase subunit 5b [K02265]
- 138807812: cytochrome c oxidase subunit 5b [K02265]
- 138814883: cytochrome c oxidase subunit 6A2, mitochondrial [K02266]
- Cox6b1 (138811086): cytochrome c oxidase subunit 6b [K02267]
- Cox6b2 (138812500): cytochrome c oxidase subunit 6b [K02267]
- Cox6c (138805895): cytochrome c oxidase subunit 6c [K02268]
- 138811128: cytochrome c oxidase subunit 7a [K02270]
- 138811548: cytochrome c oxidase subunit 7a [K02270]
- Cox7a2 (138819038): cytochrome c oxidase subunit 7a [K02270]
- Cox7a2l (138829231): cytochrome c oxidase subunit 7a [K02270]
- Cox8c (138810579): cytochrome c oxidase subunit 8 [K02273]
- Daxx (138828167): death-associated protein 6 [K02308]
- 138825057: 20S proteasome subunit alpha 6 [K02725; EC 3.4.25.1]
- Psma1 (138834091): 20S proteasome subunit alpha 6 [K02725; EC 3.4.25.1]
- Psma2 (138810850): 20S proteasome subunit alpha 2 [K02726; EC 3.4.25.1]
- Psma3 (138834026): 20S proteasome subunit alpha 7 [K02727; EC 3.4.25.1]
- Psma4 (138841875): 20S proteasome subunit alpha 3 [K02728; EC 3.4.25.1]
- Psma5 (138816454): 20S proteasome subunit alpha 5 [K02729; EC 3.4.25.1]
- Psma6 (138830271): 20S proteasome subunit alpha 1 [K02730; EC 3.4.25.1]
- Psmb1 (138819462): 20S proteasome subunit beta 6 [K02732; EC 3.4.25.1]
- Psmb2 (138818088): 20S proteasome subunit beta 4 [K02734; EC 3.4.25.1]
- Psmb3 (138831082): 20S proteasome subunit beta 3 [K02735; EC 3.4.25.1]
- Psmb5 (138829050): 20S proteasome subunit beta 5 [K02737; EC 3.4.25.1]
- Psmb6 (138813289): 20S proteasome subunit beta 1 [K02738; EC 3.4.25.1]
- Psmb7 (138821221): 20S proteasome subunit beta 2 [K02739; EC 3.4.25.1]
- Psmd2 (138832185): 26S proteasome regulatory subunit N1 [K03028]
- Psmd14 (138826861): 26S proteasome regulatory subunit N11 [K03030]
- Psmd1 (138822306): 26S proteasome regulatory subunit N2 [K03032]
- Psmd3 (138831053): 26S proteasome regulatory subunit N3 [K03033]
- Psmd12 (138807389): 26S proteasome regulatory subunit N5 [K03035]
- Psmd11 (138830666): 26S proteasome regulatory subunit N6 [K03036]
- Psmd6 (138824728): 26S proteasome regulatory subunit N7 [K03037]
- 138807065: 26S proteasome non-ATPase regulatory subunit 7 [K03038]
- Psmc2 (138809603): 26S proteasome regulatory subunit T1 [K03061]
- 138810521: 26S proteasome regulatory subunit T2 [K03062]
- Psmc1 (138831494): 26S proteasome regulatory subunit T2 [K03062]
- 138815813: 26S proteasome regulatory subunit T4 [K03064]
- Psmc6 (138834661): 26S proteasome regulatory subunit T4 [K03064]
- Psmc3 (138833913): 26S proteasome regulatory subunit T5 [K03065]
- Psmc5 (138830877): 26S proteasome regulatory subunit T6 [K03066]
- Tnf (138827774): (RefSeq) tumor necrosis factor [K03156]
- Tnfrsf1a (138815608): (RefSeq) tumor necrosis factor receptor superfamily member 1A [K03158]
- Traf2 (138822326): TNF receptor-associated factor 2 [K03173; EC 2.3.2.27]
- 138809398: translation initiation factor 2 subunit 1 [K03237]
- Eif2s1 (138833260): translation initiation factor 2 subunit 1 [K03237]
- Cat (138833993): catalase [K03781; EC 1.11.1.6]
- Ndufs1 (138824671): NADH dehydrogenase (ubiquinone) Fe-S protein 1 [K03934; EC 7.1.1.2]
- Ndufs2 (138812214): NADH dehydrogenase (ubiquinone) Fe-S protein 2 [K03935; EC 7.1.1.2]
- Ndufs3 (138833909): NADH dehydrogenase (ubiquinone) Fe-S protein 3 [K03936; EC 7.1.1.2]
- Ndufs4 (138840784): NADH dehydrogenase (ubiquinone) Fe-S protein 4 [K03937]
- Ndufs5 (138817968): NADH dehydrogenase (ubiquinone) Fe-S protein 5 [K03938]
- Ndufs6 (138841462): NADH dehydrogenase (ubiquinone) Fe-S protein 6 [K03939]
- Ndufs7 (138817607): NADH dehydrogenase (ubiquinone) Fe-S protein 7 [K03940; EC 7.1.1.2]
- Ndufs8 (138818747): NADH dehydrogenase (ubiquinone) Fe-S protein 8 [K03941; EC 7.1.1.2]
- Ndufv1 (138818735): NADH dehydrogenase (ubiquinone) flavoprotein 1 [K03942; EC 7.1.1.2]
- 138828741: NADH dehydrogenase [ubiquinone] flavoprotein 2, mitochondrial-like [K03943; EC 7.1.1.2]
- Ndufv3 (138832593): NADH dehydrogenase (ubiquinone) flavoprotein 3 [K03944]
- Ndufa2 (138837411): NADH dehydrogenase (ubiquinone) 1 alpha subcomplex subunit 2 [K03946]
- Ndufa3 (138812702): NADH dehydrogenase (ubiquinone) 1 alpha subcomplex subunit 3 [K03947]
- Coxfa4l2 (138803259): NADH dehydrogenase (ubiquinone) 1 alpha subcomplex subunit 4 [K03948]
- Coxfa4 (138809718): NADH dehydrogenase (ubiquinone) 1 alpha subcomplex subunit 4 [K03948]
- Ndufa5 (138809753): NADH dehydrogenase (ubiquinone) 1 alpha subcomplex subunit 5 [K03949]
- Ndufa6 (138811811): NADH dehydrogenase (ubiquinone) 1 alpha subcomplex subunit 6 [K03950]
- 138829785: NADH dehydrogenase (ubiquinone) 1 alpha subcomplex subunit 6 [K03950]
- Ndufa7 (138813875): NADH dehydrogenase (ubiquinone) 1 alpha subcomplex subunit 7 [K03951]
- 138803172: NADH dehydrogenase (ubiquinone) 1 alpha subcomplex subunit 8 [K03952]
- Ndufa8 (138820971): NADH dehydrogenase (ubiquinone) 1 alpha subcomplex subunit 8 [K03952]
- Ndufa9 (138816331): NADH dehydrogenase (ubiquinone) 1 alpha subcomplex subunit 9 [K03953]
- Ndufa10 (138816198): NADH dehydrogenase (ubiquinone) 1 alpha subcomplex subunit 10 [K03954]
- Ndufab1 (138815060): NADH dehydrogenase (ubiquinone) 1 alpha/beta subcomplex 1, acyl-carrier protein [K03955]
- Ndufa11 (138817769): NADH dehydrogenase (ubiquinone) 1 alpha subcomplex subunit 11 [K03956]
- Ndufb2 (138809862): NADH dehydrogenase (ubiquinone) 1 beta subcomplex subunit 2 [K03958]
- Ndufb3 (138809263): NADH dehydrogenase (ubiquinone) 1 beta subcomplex subunit 3 [K03959]
- Ndufb4 (138832326): NADH dehydrogenase (ubiquinone) 1 beta subcomplex subunit 4 [K03960]
- Ndufb5 (138829494): NADH dehydrogenase (ubiquinone) 1 beta subcomplex subunit 5 [K03961]
- Ndufb7 (138813767): NADH dehydrogenase (ubiquinone) 1 beta subcomplex subunit 7 [K03963]
- Ndufb8 (138808921): NADH dehydrogenase (ubiquinone) 1 beta subcomplex subunit 8 [K03964]
- Ndufb9 (138805995): NADH dehydrogenase (ubiquinone) 1 beta subcomplex subunit 9 [K03965]
- Ndufc1 (138826757): NADH dehydrogenase (ubiquinone) 1 subunit C1 [K03967]
- Ndufc2 (138836364): NADH dehydrogenase (ubiquinone) 1 subunit C2 [K03968]
- Ppp3cc (138823349): serine/threonine-protein phosphatase 2B catalytic subunit [K04348; EC 3.1.3.16]
- Ppp3cb (138825902): serine/threonine-protein phosphatase 2B catalytic subunit [K04348; EC 3.1.3.16]
- Ppp3ca (138826939): serine/threonine-protein phosphatase 2B catalytic subunit [K04348; EC 3.1.3.16]
- Atf4 (138811766): cyclic AMP-dependent transcription factor ATF-4 [K04374]
- Rac1 (138834790): Ras-related C3 botulinum toxin substrate 1 [K04392]
- 138814823: caspase 9 [K04399; EC 3.4.22.62]
- Casp9 (138838413): caspase 9 [K04399; EC 3.4.22.62]
- Map3k5 (138819251): mitogen-activated protein kinase kinase kinase 5 [K04426; EC 2.7.11.25]
- Map2k3 (138830783): mitogen-activated protein kinase kinase 3 [K04432; EC 2.7.12.2]
- Map2k6 (138807415): mitogen-activated protein kinase kinase 6 [K04433; EC 2.7.12.2]
- Mapk12 (138811934): p38 MAP kinase [K04441; EC 2.7.11.24]
- Mapk13 (138828128): p38 MAP kinase [K04441; EC 2.7.11.24]
- Mapk14 (138828129): p38 MAP kinase [K04441; EC 2.7.11.24]
- Tp53 (138813222): (RefSeq) cellular tumor antigen p53 [K04451]
- Ddit3 (138803432): DNA damage-inducible transcript 3 [K04452]
- 138836461: ubiquilin-3-like [K04523]
- 138804086: parkin [K04556; EC 2.3.2.31]
- Prkn (138819364): parkin [K04556; EC 2.3.2.31]
- 138813554: superoxide dismutase, Cu-Zn family [K04565; EC 1.15.1.1]
- Sod1 (138832478): superoxide dismutase, Cu-Zn family [K04565; EC 1.15.1.1]
- Bcl2l1 (138816860): (RefSeq) bcl-2-like protein 1 [K04570]
- Nefl (138823378): neurofilament light polypeptide [K04572]
- Nefm (138823377): neurofilament medium polypeptide (neurofilament 3) [K04573]
- Nefh (138808394): neurofilament heavy polypeptide [K04574]
- Als2 (138809275): amyotrophic lateral sclerosis 2 protein [K04575]
- Hap1 (138831013): huntingtin-associated protein 1 [K04647]
- Dctn1 (138804654): dynactin 1 [K04648]
- 138816395: BH3-interacting domain death agonist-like [K04726]
- Erbb4 (138824116): receptor tyrosine-protein kinase erbB-4 [K05085; EC 2.7.10.1]
- Tnfrsf1b (138838191): (RefSeq) tumor necrosis factor receptor superfamily member 1B [K05141]
- Gria1 (138824970): glutamate receptor 1 [K05197]
- Gria2 (138820881): glutamate receptor 2 [K05198]
- Grin1 (138822340): glutamate receptor ionotropic, NMDA 1 [K05208]
- Grin2a (138814544): glutamate receptor ionotropic, NMDA 2A [K05209]
- Grin2c (138807363): glutamate receptor ionotropic, NMDA 2C [K05211]
- Grin2d (138812838): glutamate receptor ionotropic, NMDA 2D [K05212]
- Tbk1 (138803879): TANK-binding kinase 1 [K05410; EC 2.7.11.10]
- Nrg1 (138823186): (RefSeq) pro-neuregulin-1, membrane-bound isoform isoform X1 [K05455]
- Nrg2 (138837302): (RefSeq) pro-neuregulin-2, membrane-bound isoform isoform X1 [K05456]
- Nrg3 (138825947): (RefSeq) pro-neuregulin-3, membrane-bound isoform isoform X1 [K05457]
- Slc1a2 (138833986): (RefSeq) excitatory amino acid transporter 2 isoform X1 [K05613]
- Pink1 (138838350): PTEN induced putative kinase 1 [K05688; EC 2.7.11.1]
- Actg1 (138833242): actin beta/gamma 1 [K05692]
- Actb (138834776): actin beta/gamma 1 [K05692]
- 138804496: profilin-2 [K05759]
- Pfn1 (138813296): profilin-1 [K05759]
- Pfn4 (138829085): profilin-4 [K05759]
- 138837660: profilin-2 [K05759]
- Vdac1 (138807912): voltage-dependent anion channel protein 1 [K05862]
- Ppp3r1 (138815237): serine/threonine-protein phosphatase 2B regulatory subunit [K06268]
- Ppp3r2 (138819456): serine/threonine-protein phosphatase 2B regulatory subunit [K06268]
- Mtor (138838169): serine/threonine-protein kinase mTOR [K07203; EC 2.7.11.1]
- 138840327: tubulin alpha-1A chain [K07374]
- 138840336: tubulin alpha-1C chain [K07374]
- Tubb3 (138803754): tubulin beta-3 chain isoform X1 [K07375]
- 138805391: tubulin beta-2 chain-like isoform X1 [K07375]
- 138810927: tubulin beta-2 chain-like isoform X1 [K07375]
- 138814870: tubulin beta-2 chain-like isoform X1 [K07375]
- 138819623: tubulin beta-2 chain-like [K07375]
- Tubb6 (138832137): tubulin beta-6 chain [K07375]
- Prph (138836470): peripherin [K07607]
- Rab1a (138815245): Ras-related protein Rab-1A [K07874]
- 138828882: Ras-related protein Rab-1A [K07874]
- Rab5a (138824669): Ras-related protein Rab-5A [K07887]
- 138817842: ras-related protein Rab-8A [K07901]
- Rab39b (138839945): Ras-related protein Rab-39B [K07925]
- Ulk2 (138830829): serine/threonine-protein kinase ULK2 [K08269; EC 2.7.11.1]
- Atg13 (138833934): autophagy-related protein 13 [K08331]
- Pik3r4 (138815968): phosphoinositide-3-kinase, regulatory subunit 4 [K08333; EC 2.7.11.1]
- Becn1 (138830971): beclin [K08334]
- Becn2 (138835600): beclin [K08334]
- Ern1 (138807372): serine/threonine-protein kinase/endoribonuclease IRE1 [K08852; EC 2.7.11.1, 3.1.26.-]
- Eif2ak3 (138825237): eukaryotic translation initiation factor 2-alpha kinase 3 [K08860; EC 2.7.11.1]
- Xbp1 (138808403): X box-binding protein 1 [K09027]
- 138839060: X box-binding protein 1 [K09027]
- Atf6 (138812197): cyclic AMP-dependent transcription factor ATF-6 alpha [K09054]
- Tpr (138835730): nucleoprotein TPR [K09291]
- Hspa5 (138821374): endoplasmic reticulum chaperone BiP [K09490; EC 5.6.1.10]
- Kif5a (138803440): kinesin family member 5 (plus-end-directed kinesin ATPase) [K10396; EC 5.6.1.3]
- 138805117: kinesin family member 5 (plus-end-directed kinesin ATPase) [K10396; EC 5.6.1.3]
- 138810876: kinesin family member 5 (plus-end-directed kinesin ATPase) [K10396; EC 5.6.1.3]
- Kif5c (138827893): kinesin family member 5 (plus-end-directed kinesin ATPase) [K10396; EC 5.6.1.3]
- Dnah6 (138804686): dynein axonemal heavy chain [K10408]
- Dnah17 (138807280): dynein axonemal heavy chain [K10408]
- Dnah7 (138809223): dynein axonemal heavy chain [K10408]
- Dnah11 (138809519): dynein axonemal heavy chain [K10408]
- Dnah2 (138813219): dynein axonemal heavy chain [K10408]
- Dnah3 (138815083): dynein axonemal heavy chain [K10408]
- Dnah1 (138824641): dynein axonemal heavy chain [K10408]
- Dnah12 (138824691): dynein axonemal heavy chain [K10408]
- Dnah14 (138827573): dynein axonemal heavy chain [K10408]
- Dnah8 (138828099): dynein axonemal heavy chain [K10408]
- Dnah10 (138828749): dynein axonemal heavy chain [K10408]
- Dnah9 (138830561): dynein axonemal heavy chain [K10408]
- Dnah5 (138841489): dynein axonemal heavy chain [K10408]
- Dnai1 (138818104): dynein axonemal intermediate chain 1 [K10409]
- Dnal1 (138832463): dynein axonemal light chain 1 [K10411]
- Dnal4 (138811919): dynein axonemal light chain 4 [K10412]
- Dctn2 (138803425): dynactin 2 [K10424]
- Dctn3 (138818127): dynactin 3 [K10425]
- Dctn4 (138837508): dynactin 4 [K10426]
- Dctn5 (138815056): dynactin 5 [K10427]
- Dctn6 (138823197): dynactin 6 [K10428]
- Map1lc3a (138816906): microtubule-associated protein 1 light chain [K10435]
- Setx (138822238): ATP-dependent RNA/DNA helicase, senataxin [K10706; EC 5.6.2.5, 5.6.2.3]
- Vapb (138805302): vesicle-associated membrane protein-associated protein B [K10707]
- Sem1 (138810097): (RefSeq) 26S proteasome complex subunit SEM1 [K10881]
- Dnai2 (138807507): dynein axonemal intermediate chain 2 [K11143]
- Ndufb11 (138839622): NADH dehydrogenase (ubiquinone) 1 beta subcomplex subunit 11 [K11351]
- Ndufa12 (138805432): NADH dehydrogenase (ubiquinone) 1 alpha subcomplex subunit 12 [K11352]
- Ndufa13 (138817508): NADH dehydrogenase (ubiquinone) 1 alpha subcomplex subunit 13 [K11353]
- Hdac6 (138840362): histone deacetylase 6 [K11407; EC 3.5.1.98]
- Tomm40l (138812209): (RefSeq) mitochondrial import receptor subunit TOM40B [K11518]
- Tomm40 (138812931): (RefSeq) mitochondrial import receptor subunit TOM40 homolog [K11518]
- 138813845: mitochondrial import receptor subunit TOM40 homolog [K11518]
- Derl1 (138805976): Derlin-1 [K11519]
- Rgpd4 (138804346): E3 SUMO-protein ligase RanBP2 [K12172; EC 2.3.2.-]
- Chmp2b (138832435): charged multivesicular body protein 2B [K12192]
- Tank (138826822): TRAF family member-associated NF-kappa-B activator [K12650]
- 138810015: heterogeneous nuclear ribonucleoprotein A1/A3 [K12741]
- Hnrnpa1 (138816423): heterogeneous nuclear ribonucleoprotein A1/A3 [K12741]
- Hnrnpa3 (138825673): heterogeneous nuclear ribonucleoprotein A1/A3 [K12741]
- Alyref (138833257): THO complex subunit 4 [K12881]
- Ncbp1 (138819070): nuclear cap-binding protein subunit 1 [K12882]
- Srsf3 (138828123): serine/arginine-rich splicing factor 3 [K12892]
- Srsf7 (138829213): serine/arginine-rich splicing factor 7 [K12896]
- 138814937: RNA-binding protein FUS isoform X1 [K13098]
- Hnrnpa2b1 (138809491): heterogeneous nuclear ribonucleoprotein A2/B1 [K13158]
- 138840447: heterogeneous nuclear ribonucleoprotein A2/B1 [K13158]
- Matr3 (138837381): matrin 3 [K13213]
- 138837703: nitric oxide synthase 1 isoform X1 [K13240; EC 1.14.13.39]
- Nos2 (138830379): nitric-oxide synthase, inducible [K13241; EC 1.14.13.39]
- Vcp (138818314): transitional endoplasmic reticulum ATPase [K13525]
- Nxt1 (138816664): NTF2-related export protein 1/2 [K14285]
- 138831782: NTF2-related export protein 1/2 [K14285]
- Nxt2 (138840131): NTF2-related export protein 1/2 [K14285]
- Nup153 (138828417): nuclear pore complex protein Nup153 [K14296]
- Nup98 (138836447): nuclear pore complex protein Nup98-Nup96 [K14297]
- Rae1 (138805296): mRNA export factor [K14298]
- Nup133 (138810848): nuclear pore complex protein Nup133 [K14300]
- Nup107 (138804107): nuclear pore complex protein Nup107 [K14301]
- Nup37 (138838074): nuclear pore complex protein Nup37 [K14302]
- Nup160 (138833900): nuclear pore complex protein Nup160 [K14303]
- Nup85 (138807346): nuclear pore complex protein Nup85 [K14304]
- Nup43 (138819441): nuclear pore complex protein Nup43 [K14305]
- Nup62 (138812768): nuclear pore complex protein Nup62 [K14306]
- Nup58 (138814158): nucleoporin p58/p45 [K14307]
- Nup54 (138820810): nuclear pore complex protein Nup54 [K14308]
- Nup93 (138806914): nuclear pore complex protein Nup93 [K14309]
- Nup205 (138809821): nuclear pore complex protein Nup205 [K14310]
- Nup188 (138822201): nuclear pore complex protein Nup188 [K14311]
- Nup155 (138840734): nuclear pore complex protein Nup155 [K14312]
- Nup35 (138825149): nuclear pore complex protein Nup53 [K14313]
- Ndc1 (138803324): nucleoporin NDC1 [K14315]
- Pom121l2 (138828308): nuclear pore complex protein Nup121 [K14316]
- Pom121c (138834874): nuclear pore complex protein Nup121 [K14316]
- Nup214 (138822228): nuclear pore complex protein Nup214 [K14317]
- Nup88 (138813305): nuclear pore complex protein Nup88 [K14318]
- Sqstm1 (138807950): sequestosome 1 [K14381]
- Actr1b (138804284): centractin [K16575]
- 138807809: centractin [K16575]
- Actr1a (138808379): centractin [K16575]
- Actr10 (138834051): actin-related protein 10 [K16576]
- Anxa7 (138825897): annexin A7/11 [K17095]
- Anxa11 (138825937): annexin A7/11 [K17095]
- Rb1cc1 (138805718): RB1-inducible coiled-coil protein 1 [K17589]
- 138805119: beclin 1-associated autophagy-related key regulator [K17889]
- Atg14 (138834306): beclin 1-associated autophagy-related key regulator [K17889]
- Wipi1 (138807406): autophagy-related protein 18 [K17908]
- Wipi2 (138834770): autophagy-related protein 18 [K17908]
- Gle1 (138822188): nucleoporin GLE1 [K18723]
- 138804899: spatacsin-like isoform X1 [K19026]
- Spg11 (138816293): (RefSeq) spatacsin isoform X1 [K19026]
- Atg101 (138836529): autophagy-related protein 101 [K19730]
- Optn (138805574): optineurin [K19946]
- Sigmar1 (138818136): (RefSeq) sigma non-opioid intracellular receptor 1 isoform X1 [K20719]
- Mcu (138825889): (RefSeq) calcium uniporter protein, mitochondrial isoform X1 [K20858]
- Nrbf2 (138826056): nuclear receptor-binding factor 2 [K21246]
- Chchd10 (138808348): coiled-coil-helix-coiled-coil-helix domain-containing protein 10 [K22759]
- Fig4 (138819383): phosphatidylinositol 3,5-bisphosphate 5-phosphatase [K22913; EC 3.1.3.-]
- Tardbp (138838167): TAR DNA-binding protein 43 [K23600]
- C9orf72 (138817738): guanine nucleotide exchange protein C9orf72 [K23609]
- Wdr41 (138832945): WD repeat-containing protein 41 [K23610]
- Smcr8 (138830807): guanine nucleotide exchange protein SMCR8 [K23611]
- 138815020: ataxin-2-like protein isoform X1 [K23625]
- 138826385: ataxin-2 isoform X1 [K23625]
